Organism: Chlamydomonas reinhardtii
Source: MapMan bin assignment (PLAZA 5.0)

Genes assigned to this bin (1):
- CHLRE_13g573300v5 (uncharacterized protein)

MapMan bin: RNA processing > organelle machinery > RNA modification > A-to-I RNA editing > chloroplast-tRNA adenosine deaminase
Identifier: 16.11.3.4.1
Parent bin: RNA processing > organelle machinery > RNA modification > A-to-I RNA editing
